MapMan bin: Cell cycle organisation > mitosis and meiosis > chromosome segregation > kinetochore proteins > center kinetochore protein (Mis12)
Species: Zoysia japonica ssp. nagirizaki
Database: MapMan bin assignment (PLAZA 5.0)
Identifier: 13.3.2.3.3
Parent bin: Cell cycle organisation > mitosis and meiosis > chromosome segregation > kinetochore proteins

Genes assigned to this bin (1):
- Zjn_sc00092.1.g00340.1.sm.mkhc
